Pentose phosphate pathway in Acinetobacter schindleri NIPH 900

Class: Carbohydrate degradation. Proteins placed by automatic annotation (unreviewed entries).

Sub-pathway: D-ribose 5-phosphate from D-ribulose 5-phosphate (non-oxidative stage)
Step 1 of 1: ribose-5-phosphate isomerase (EC 5.3.1.6). Genes: rpiA (F965_00661, N8WQQ6)
  aldehydo-D-ribose 5-phosphate = D-ribulose 5-phosphate [RHEA:14657]

Sub-pathway: D-glyceraldehyde 3-phosphate and beta-D-fructose 6-phosphate from D-ribose 5-phosphate and D-xylulose 5-phosphate (non-oxidative stage)
Step 2 of 3: transaldolase (EC 2.2.1.2). Genes: F965_02093 (N8WKX0)
  D-sedoheptulose 7-phosphate + D-glyceraldehyde 3-phosphate = D-erythrose 4-phosphate + beta-D-fructose 6-phosphate [RHEA:17053]
